Organism: Devosia lucknowensis. Proteins placed by automatic annotation (unreviewed entries).

Other members. Genes: SAMN06295905_2025 (A0A1Y6FAY0)

Pathway: urate degradation (purine metabolism) in Devosia lucknowensis.
